Predicted complex ADGRV1-CELSR3-PSG4-PSG8
Organism: Homo sapiens
Complex Portal accession: CPX-20687

Components:
- PSG4 (Pregnancy-specific beta-1-glycoprotein 4, UniProt Q00888)
- ADGRV1 (Adhesion G protein-coupled receptor V1, UniProt Q8WXG9)
- CELSR3 (Cadherin EGF LAG seven-pass G-type receptor 3, UniProt Q9NYQ7)
- PSG8 (Pregnancy-specific beta-1-glycoprotein 8, UniProt Q9UQ74)

hu.MAP: huMAP3_05884.1
Evidence: machine learning method evidence used in automatic assertion (ECO:0008004)